# Aminoacyl-tRNA biosynthesis - Novosphingobium aeonii I1
KEGG pathway naeo00970
Organism: Novosphingobium aeonii I1 (Prokaryotes > Bacteria > Alphaproteobacteria > Sphingomonadales)
Projected from a reference pathway through KEGG orthologs, so not all of it need apply to this organism.
Only part of this genome's gene assignments is listed here.
Class: Genetic Information Processing > Translation

Reactions:
- L-Asparaginyl-tRNA(Asn) => L-Aspartyl-tRNA(Asn). L-Asparaginyl-tRNA(Asn) + L-Glutamate + Orthophosphate + ADP <=> L-Aspartyl-tRNA(Asn) + L-Glutamine + ATP + H2O (R04212, EC 6.3.5.6). Catalysed by aspartyl-tRNA(Asn)/glutamyl-tRNA(Gln) amidotransferase subunit B: gatB (ACLIMP_13715).
- Glutaminyl-tRNA => L-Glutamyl-tRNA(Gln). Glutaminyl-tRNA + L-Glutamate + Orthophosphate + ADP <=> L-Glutamyl-tRNA(Gln) + L-Glutamine + ATP + H2O (R03905, EC 6.3.5.7). Catalysed by aspartyl-tRNA(Asn)/glutamyl-tRNA(Gln) amidotransferase subunit B: gatB.
- L-Glutamate => L-Glutamyl-tRNA(Glu). tRNA(Glu) + L-Glutamate + ATP <=> L-Glutamyl-tRNA(Glu) + Diphosphate + AMP (R05578, EC 6.1.1.17). Catalysed by glutamyl-tRNA synthetase: gltX (ACLIMP_01855), gltX (ACLIMP_11720).
